Pathway: Purine metabolism - Nocardioides faecalis
KEGG pathway nfc00230
Organism: Nocardioides faecalis (Prokaryotes > Bacteria > Actinomycetota > Nocardioides)
Genes are placed on KEGG's reference pathway by orthology. The organism may not use every step.
Class: Metabolism > Nucleotide metabolism

De novo purine biosynthesis, PRPP + glutamine => IMP (module M00048, complete in this genome)
(1) 5-Phospho-alpha-D-ribose 1-diphosphate + L-Glutamine => 5-Phosphoribosylamine. 5-Phosphoribosylamine + Diphosphate + L-Glutamate <=> L-Glutamine + 5-Phospho-alpha-D-ribose 1-diphosphate + H2O (R01072, EC 2.4.2.14). Catalysed by amidophosphoribosyltransferase: KG111_16055.
(2) 5-Phosphoribosylamine => 5'-Phosphoribosylglycinamide. ATP + 5-Phosphoribosylamine + Glycine <=> ADP + Orthophosphate + 5'-Phosphoribosylglycinamide (R04144, EC 6.3.4.13). Catalysed by phosphoribosylamine---glycine ligase: purD (KG111_16220).
(3) 5'-Phosphoribosylglycinamide => 5'-Phosphoribosyl-N-formylglycinamide. 10-Formyltetrahydrofolate + 5'-Phosphoribosylglycinamide <=> Tetrahydrofolate + 5'-Phosphoribosyl-N-formylglycinamide (R04325, EC 2.1.2.2). Catalysed by phosphoribosylglycinamide formyltransferase 1: KG111_14495. Alternatively: Formate + ATP + 5'-Phosphoribosylglycinamide <=> ADP + Orthophosphate + 5'-Phosphoribosyl-N-formylglycinamide (R06974, EC 6.3.1.21). Catalysed by phosphoribosylglycinamide formyltransferase 2: purT (KG111_11625).
(4) 5'-Phosphoribosyl-N-formylglycinamide => 2-(Formamido)-N1-(5'-phosphoribosyl)acetamidine. ATP + 5'-Phosphoribosyl-N-formylglycinamide + L-Glutamine + H2O <=> ADP + Orthophosphate + 2-(Formamido)-N1-(5'-phosphoribosyl)acetamidine + L-Glutamate (R04463, EC 6.3.5.3). Catalysed by phosphoribosylformylglycinamidine synthase subunit PurS: purS (KG111_16115); phosphoribosylformylglycinamidine synthase subunit PurQ / glutaminase: purQ (KG111_16110); phosphoribosylformylglycinamidine synthase subunit PurL: purL (KG111_16095).
(5) 2-(Formamido)-N1-(5'-phosphoribosyl)acetamidine => Aminoimidazole ribotide. ATP + 2-(Formamido)-N1-(5'-phosphoribosyl)acetamidine <=> ADP + Orthophosphate + Aminoimidazole ribotide (R04208, EC 6.3.3.1). Catalysed by phosphoribosylformylglycinamidine cyclo-ligase: KG111_16050.
(6) Aminoimidazole ribotide => 5-Carboxyamino-1-(5-phospho-D-ribosyl)imidazole. ATP + Aminoimidazole ribotide + HCO3- <=> ADP + Orthophosphate + 5-Carboxyamino-1-(5-phospho-D-ribosyl)imidazole (R07404, EC 6.3.4.18). Catalysed by 5-(carboxyamino)imidazole ribonucleotide synthase: KG111_04000.
(7) 5-Carboxyamino-1-(5-phospho-D-ribosyl)imidazole <=> 1-(5-Phospho-D-ribosyl)-5-amino-4-imidazolecarboxylate (R07405, EC 5.4.99.18). Catalysed by 5-(carboxyamino)imidazole ribonucleotide mutase: purE (KG111_04005).
(8) 1-(5-Phospho-D-ribosyl)-5-amino-4-imidazolecarboxylate <=> 1-(5'-Phosphoribosyl)-5-amino-4-(N-succinocarboxamide)-imidazole. ATP + 1-(5-Phospho-D-ribosyl)-5-amino-4-imidazolecarboxylate + L-Aspartate <=> ADP + Orthophosphate + 1-(5'-Phosphoribosyl)-5-amino-4-(N-succinocarboxamide)-imidazole (R04591, EC 6.3.2.6). Catalysed by phosphoribosylaminoimidazole-succinocarboxamide synthase: KG111_16130.
(9) 1-(5'-Phosphoribosyl)-5-amino-4-(N-succinocarboxamide)-imidazole <=> 1-(5'-Phosphoribosyl)-5-amino-4-imidazolecarboxamide. 1-(5'-Phosphoribosyl)-5-amino-4-(N-succinocarboxamide)-imidazole <=> Fumarate + 1-(5'-Phosphoribosyl)-5-amino-4-imidazolecarboxamide (R04559, EC 4.3.2.2). Catalysed by adenylosuccinate lyase: KG111_16205.
(10) 1-(5'-Phosphoribosyl)-5-amino-4-imidazolecarboxamide => 1-(5'-Phosphoribosyl)-5-formamido-4-imidazolecarboxamide. 10-Formyltetrahydrofolate + 1-(5'-Phosphoribosyl)-5-amino-4-imidazolecarboxamide <=> Tetrahydrofolate + 1-(5'-Phosphoribosyl)-5-formamido-4-imidazolecarboxamide (R04560, EC 2.1.2.3). Catalysed by phosphoribosylaminoimidazolecarboxamide formyltransferase / IMP cyclohydrolase: purH (KG111_14485).
(11) 1-(5'-Phosphoribosyl)-5-formamido-4-imidazolecarboxamide <=> IMP. IMP + H2O <=> 1-(5'-Phosphoribosyl)-5-formamido-4-imidazolecarboxamide (R01127, EC 3.5.4.10). Catalysed by phosphoribosylaminoimidazolecarboxamide formyltransferase / IMP cyclohydrolase: purH.

Guanine ribonucleotide biosynthesis, IMP => GDP,GTP (module M00050, complete in this genome)
(1) IMP => Xanthosine 5'-phosphate. IMP + NAD+ + H2O <=> Xanthosine 5'-phosphate + NADH + H+ (R01130, EC 1.1.1.205). Catalysed by IMP dehydrogenase: KG111_14680, guaB (KG111_14720).
(2) Xanthosine 5'-phosphate => GMP. ATP + Xanthosine 5'-phosphate + Ammonia <=> AMP + Diphosphate + GMP (R01230, EC 6.3.5.2). Catalysed by GMP synthase (glutamine-hydrolysing): guaA (KG111_14650). Alternatively: ATP + Xanthosine 5'-phosphate + L-Glutamine + H2O <=> AMP + Diphosphate + GMP + L-Glutamate (R01231, EC 6.3.5.2). Catalysed by GMP synthase (glutamine-hydrolysing): guaA.
(3) GMP <=> GDP. ATP + GMP <=> ADP + GDP (R00332, EC 2.7.4.8). Catalysed by guanylate kinase: gmk (KG111_08165).
(4) GDP <=> GTP. ATP + GDP <=> ADP + GTP (R00330, EC 2.7.4.6). Catalysed by nucleoside-diphosphate kinase: ndk (KG111_04295).

Adenine ribonucleotide biosynthesis, IMP => ADP,ATP (module M00049, complete in this genome)
(1) IMP => N6-(1,2-Dicarboxyethyl)-AMP. GTP + IMP + L-Aspartate <=> GDP + Orthophosphate + N6-(1,2-Dicarboxyethyl)-AMP (R01135, EC 6.3.4.4). Catalysed by adenylosuccinate synthase: KG111_16230.
(2) N6-(1,2-Dicarboxyethyl)-AMP => AMP. N6-(1,2-Dicarboxyethyl)-AMP <=> Fumarate + AMP (R01083, EC 4.3.2.2). Catalysed by adenylosuccinate lyase: KG111_16205.
(3) AMP <=> ADP. ATP + AMP <=> 2 ADP (R00127, EC 2.7.4.3). Catalysed by adenylate kinase: KG111_14135.
(4) ADP <=> ATP. ATP + NDP <=> ADP + Nucleoside triphosphate (R00331, EC 2.7.4.6). Catalysed by nucleoside-diphosphate kinase: ndk.

Purine degradation, xanthine => urea (module M00546, partly present)
(1) Xanthine => Urate. Xanthine + NAD+ + H2O <=> Urate + NADH + H+ (R02103, EC 1.17.1.4). Catalysed by xanthine dehydrogenase YagR molybdenum-binding subunit: KG111_06900; xanthine dehydrogenase YagS FAD-binding subunit: KG111_06905; xanthine dehydrogenase small subunit: KG111_13935; xanthine dehydrogenase large subunit: xdhB (KG111_13930); xanthine dehydrogenase YagT iron-sulfur-binding subunit: KG111_06910.
(2) Urate => 5-Hydroxyisourate. Urate + Oxygen + H2O <=> 5-Hydroxyisourate + Hydrogen peroxide (R02106, EC 1.7.3.3). Catalysed by urate oxidase: pucL (KG111_13895).
(3) 5-Hydroxyisourate => 5-Hydroxy-2-oxo-4-ureido-2,5-dihydro-1H-imidazole-5-carboxylate. 5-Hydroxyisourate + H2O <=> 5-Hydroxy-2-oxo-4-ureido-2,5-dihydro-1H-imidazole-5-carboxylate (R06601, EC 3.5.2.17). Catalysed by 5-hydroxyisourate hydrolase: uraH (KG111_13890).
(4) 5-Hydroxy-2-oxo-4-ureido-2,5-dihydro-1H-imidazole-5-carboxylate => (S)-Allantoin. 5-Hydroxy-2-oxo-4-ureido-2,5-dihydro-1H-imidazole-5-carboxylate <=> (S)-Allantoin + CO2 (R06604, EC 4.1.1.97). Catalysed by 2-oxo-4-hydroxy-4-carboxy-5-ureidoimidazoline decarboxylase: uraD (KG111_13885).
(5) (S)-Allantoin <=> Allantoate. (S)-Allantoin + H2O <=> Allantoate (R02425, EC 3.5.2.5). Catalysed by allantoinase: KG111_05010, allB (KG111_13900).
(6) Allantoate <=> Urea. Reaction R02422. No gene is listed for this step.

Deoxyribonucleotide biosynthesis, ADP/GDP/CDP/UDP => dATP/dGTP/dCTP/dUTP (module M00053, partly present)
(1) ADP => dADP. dADP + Thioredoxin disulfide + H2O <=> Thioredoxin + ADP (R02017, EC 1.17.4.1). Catalysed by ribonucleoside-diphosphate reductase alpha chain: KG111_03230.
(2) dADP <=> dATP. ATP + dADP <=> ADP + dATP (R01137, EC 2.7.4.6). Catalysed by nucleoside-diphosphate kinase: ndk.
(3) New starting compound: GDP => dGDP. dGDP + Thioredoxin disulfide + H2O <=> GDP + Thioredoxin (R02019, EC 1.17.4.1). Catalysed by ribonucleoside-diphosphate reductase alpha chain: KG111_03230.
(4) dGDP <=> dGTP. ATP + dGDP <=> ADP + dGTP (R01857, EC 2.7.4.6). Catalysed by nucleoside-diphosphate kinase: ndk.
(5) New starting compound: CDP => dCDP. dCDP + Thioredoxin disulfide + H2O <=> Thioredoxin + CDP (R02024, EC 1.17.4.1). Catalysed by ribonucleoside-diphosphate reductase alpha chain: KG111_03230.
(6) dCDP => dCTP. ATP + dCDP <=> ADP + dCTP (R02326, EC 2.7.4.6). Catalysed by nucleoside-diphosphate kinase: ndk.
(7) New starting compound: UDP => dUDP. dUDP + Thioredoxin disulfide + H2O <=> Thioredoxin + UDP (R02018, EC 1.17.4.1). Catalysed by ribonucleoside-diphosphate reductase alpha chain: KG111_03230.
(8) dUDP => dUTP. ATP + dUDP <=> ADP + dUTP (R02331, EC 2.7.4.6). Catalysed by nucleoside-diphosphate kinase: ndk.

Adenine ribonucleotide degradation, AMP => Urate (module M00958, partly present)
(1) AMP => IMP. Reaction R00181. No gene is listed for this step.
(2) IMP => Inosine. Reaction R01126. No gene is listed for this step.
(3) From the substrate of step 1: AMP => Adenosine. Reaction R00183. No gene is listed for this step.
(4) Adenosine => Inosine. Adenosine + H2O <=> Inosine + Ammonia (R01560, EC 3.5.4.4). Catalysed by adenosine deaminase: KG111_02245, KG111_14285; purine-nucleoside/S-methyl-5'-thioadenosine phosphorylase / adenosine deaminase: pgeF (KG111_10800).
(5) Inosine <=> Hypoxanthine. Inosine + Orthophosphate <=> Hypoxanthine + alpha-D-Ribose 1-phosphate (R01863, EC 2.4.2.1). Catalysed by purine-nucleoside phosphorylase: KG111_03815; purine-nucleoside/S-methyl-5'-thioadenosine phosphorylase / adenosine deaminase: pgeF; purine/pyrimidine-nucleoside phosphorylase: KG111_03285.
(6) Hypoxanthine => Xanthine. Hypoxanthine + NAD+ + H2O <=> Xanthine + NADH + H+ (R01768, EC 1.17.1.4). Catalysed by xanthine dehydrogenase YagR molybdenum-binding subunit: KG111_06900; xanthine dehydrogenase YagS FAD-binding subunit: KG111_06905; xanthine dehydrogenase small subunit: KG111_13935; xanthine dehydrogenase large subunit: xdhB; xanthine dehydrogenase YagT iron-sulfur-binding subunit: KG111_06910.
(7) Xanthine => Urate. Reaction R02103 (KG111_06900, KG111_06905, KG111_13935, xdhB, KG111_06910), as in step 1 of module M00546.

Further reactions
* Guanosine <=> Guanine. Guanosine + Orthophosphate <=> Guanine + alpha-D-Ribose 1-phosphate (R02147, EC 2.4.2.1). Catalysed by purine-nucleoside phosphorylase: KG111_03815; purine-nucleoside/S-methyl-5'-thioadenosine phosphorylase / adenosine deaminase: pgeF; purine/pyrimidine-nucleoside phosphorylase: KG111_03285.
* D-Ribose 5-phosphate => 5-Phospho-alpha-D-ribose 1-diphosphate. ATP + D-Ribose 5-phosphate <=> AMP + 5-Phospho-alpha-D-ribose 1-diphosphate (R01049, EC 2.7.6.1). Catalysed by ribose-phosphate pyrophosphokinase: KG111_15165.
* 1-(5'-Phosphoribosyl)-5-amino-4-imidazolecarboxamide <=> 5-Amino-4-imidazolecarboxyamide. 1-(5'-Phosphoribosyl)-5-amino-4-imidazolecarboxamide + Diphosphate <=> 5-Amino-4-imidazolecarboxyamide + 5-Phospho-alpha-D-ribose 1-diphosphate (R04378, EC 2.4.2.7). Catalysed by adenine phosphoribosyltransferase: KG111_07970.
* Hypoxanthine => IMP. IMP + Diphosphate <=> Hypoxanthine + 5-Phospho-alpha-D-ribose 1-diphosphate (R01132, EC 2.4.2.8). Catalysed by hypoxanthine phosphoribosyltransferase: hpt (KG111_01660).
* Adenine <=> Deoxyadenosine. Deoxyadenosine + Orthophosphate <=> Adenine + 2-Deoxy-D-ribose 1-phosphate (R02557, EC 2.4.2.1). Catalysed by purine-nucleoside phosphorylase: KG111_03815.
* dAMP <=> dADP. ATP + dAMP <=> ADP + dADP (R01547, EC 2.7.4.3). Catalysed by adenylate kinase: KG111_14135.
* Deoxyadenosine => Deoxyinosine. Deoxyadenosine + H2O <=> Deoxyinosine + Ammonia (R02556, EC 3.5.4.4). Catalysed by adenosine deaminase: KG111_02245, KG111_14285.
* Deoxyinosine <=> Hypoxanthine. Deoxyinosine + Orthophosphate <=> Hypoxanthine + 2-Deoxy-D-ribose 1-phosphate (R02748, EC 2.4.2.1). Catalysed by purine-nucleoside phosphorylase: KG111_03815.
* AMP <=> Adenine. AMP + Diphosphate <=> Adenine + 5-Phospho-alpha-D-ribose 1-diphosphate (R00190, EC 2.4.2.7). Catalysed by adenine phosphoribosyltransferase: KG111_07970.
* Adenosine <=> AMP. ATP + Adenosine <=> ADP + AMP (R00185, EC 2.7.1.20). Catalysed by adenosine kinase: KG111_11205.
* Adenosine <=> Adenine. Adenosine + Orthophosphate <=> Adenine + alpha-D-Ribose 1-phosphate (R01561, EC 2.4.2.1). Catalysed by purine-nucleoside phosphorylase: KG111_03815; purine-nucleoside/S-methyl-5'-thioadenosine phosphorylase / adenosine deaminase: pgeF; purine/pyrimidine-nucleoside phosphorylase: KG111_03285.
* Xanthine => Xanthosine 5'-phosphate. Xanthosine 5'-phosphate + Diphosphate <=> Xanthine + 5-Phospho-alpha-D-ribose 1-diphosphate (R02142, EC 2.4.2.8). Catalysed by hypoxanthine phosphoribosyltransferase: hpt.
* Xanthosine <=> Xanthine. Xanthosine + Orthophosphate <=> Xanthine + alpha-D-Ribose 1-phosphate (R02297, EC 2.4.2.1). Catalysed by purine-nucleoside phosphorylase: KG111_03815; purine/pyrimidine-nucleoside phosphorylase: KG111_03285.
* Allantoate => (S)-Ureidoglycine. Allantoate + H2O <=> (S)-Ureidoglycine + Ammonia + CO2 (R02423, EC 3.5.3.9). Catalysed by allantoate deiminase: KG111_13910.
* (S)-Ureidoglycine => Glycine + Oxalureate. (S)-Ureidoglycine + Glyoxylate <=> Glycine + Oxalureate (R10908, EC 2.6.1.112). Catalysed by (S)-ureidoglycine---glyoxylate transaminase: KG111_13905.
* ADP => P1,P4-Bis(5'-adenosyl)tetraphosphate. ADP + ATP <=> Orthophosphate + P1,P4-Bis(5'-adenosyl)tetraphosphate (R00126, EC 2.7.7.53). Catalysed by ATP adenylyltransferase: KG111_07915.
* ATP => 3',5'-Cyclic AMP. ATP <=> 3',5'-Cyclic AMP + Diphosphate (R00089, EC 4.6.1.1). Catalysed by adenylate cyclase: KG111_03990.
* Guanine => GMP. GMP + Diphosphate <=> Guanine + 5-Phospho-alpha-D-ribose 1-diphosphate (R01229, EC 2.4.2.8). Catalysed by hypoxanthine phosphoribosyltransferase: hpt.
* dGTP => dGMP. dGTP + H2O <=> dGMP + Diphosphate (R01855, EC 3.6.1.-). Catalysed by XTP/dITP diphosphohydrolase: rdgB (KG111_13210).
* dGMP <=> dGDP. ATP + dGMP <=> ADP + dGDP (R02090, EC 2.7.4.8). Catalysed by guanylate kinase: gmk.
* N6-Succino-2-amino-2'-deoxyadenylate => dZMP. N6-Succino-2-amino-2'-deoxyadenylate <=> dZMP + Fumarate (R12851, EC 4.3.2.2). Catalysed by adenylosuccinate lyase: KG111_16205.
* dZMP => dZDP. dZMP + ATP <=> dZDP + ADP (R12852, EC 2.7.4.8). Catalysed by guanylate kinase: gmk.
* dZDP => dZTP. dZDP + ATP <=> dZTP + ADP (R12853, EC 2.7.4.6). Catalysed by nucleoside-diphosphate kinase: ndk.
* Deoxyguanosine <=> Guanine. Deoxyguanosine + Orthophosphate <=> Guanine + 2-Deoxy-D-ribose 1-phosphate (R01969, EC 2.4.2.1). Catalysed by purine-nucleoside phosphorylase: KG111_03815.
* dGTP => Deoxyguanosine. dGTP + H2O <=> Deoxyguanosine + Triphosphate (R01856, EC 3.1.5.1). Catalysed by dGTPase: KG111_06045.
* GTP => Guanosine 3'-diphosphate 5'-triphosphate. ATP + GTP <=> AMP + Guanosine 3'-diphosphate 5'-triphosphate (R00429, EC 2.7.6.5). Catalysed by GTP diphosphokinase / guanosine-3',5'-bis(diphosphate) 3'-diphosphatase: KG111_07975.
* Guanosine 3'-diphosphate 5'-triphosphate <=> Guanosine 3',5'-bis(diphosphate). Guanosine 3'-diphosphate 5'-triphosphate + H2O <=> Guanosine 3',5'-bis(diphosphate) + Orthophosphate (R03409, EC 3.6.1.11, 3.6.1.40). Catalysed by exopolyphosphatase / guanosine-5'-triphosphate,3'-diphosphate pyrophosphatase: KG111_12660, KG111_01835.
* Guanosine 3',5'-bis(diphosphate) <=> GDP. Guanosine 3',5'-bis(diphosphate) + H2O <=> GDP + Diphosphate (R00336, EC 3.1.7.2). Catalysed by GTP diphosphokinase / guanosine-3',5'-bis(diphosphate) 3'-diphosphatase: KG111_07975.
* GTP => 3',5'-Cyclic GMP. GTP <=> 3',5'-Cyclic GMP + Diphosphate (R00434, EC 4.6.1.1). Catalysed by adenylate cyclase: KG111_03990.
* IDP <=> ITP. ATP + IDP <=> ADP + ITP (R00722, EC 2.7.4.6). Catalysed by nucleoside-diphosphate kinase: ndk.
* ITP => IMP. ITP + H2O <=> IMP + Diphosphate (R00720, EC 3.6.1.66). Catalysed by XTP/dITP diphosphohydrolase: rdgB.
* XTP => Xanthosine 5'-phosphate. XTP + H2O <=> Xanthosine 5'-phosphate + Diphosphate (R02720, EC 3.6.1.66). Catalysed by XTP/dITP diphosphohydrolase: rdgB.
* dIDP <=> dITP. ATP + dIDP <=> ADP + dITP (R03530, EC 2.7.4.6). Catalysed by nucleoside-diphosphate kinase: ndk.
* dITP => 2'-Deoxyinosine 5'-phosphate. dITP + H2O <=> 2'-Deoxyinosine 5'-phosphate + Diphosphate (R03531, EC 3.6.1.66). Catalysed by XTP/dITP diphosphohydrolase: rdgB.
* Sulfate => Adenylyl sulfate. ATP + Sulfate <=> Diphosphate + Adenylyl sulfate (R00529, EC 2.7.7.4). Catalysed by sulfate adenylyltransferase subunit 1: KG111_15595; sulfate adenylyltransferase subunit 2: cysD (KG111_15590).
* Adenylyl sulfate => P1,P4-Bis(5'-adenosyl)tetraphosphate. Adenylyl sulfate + ATP <=> Sulfate + P1,P4-Bis(5'-adenosyl)tetraphosphate (R01618, EC 2.7.7.53). Catalysed by ATP adenylyltransferase: KG111_07915.

Modules complete in this genome
* De novo purine biosynthesis, PRPP + glutamine => IMP (M00048)
* Adenine ribonucleotide biosynthesis, IMP => ADP,ATP (M00049)
* Guanine ribonucleotide biosynthesis, IMP => GDP,GTP (M00050)
* PRPP biosynthesis, ribose-5P => PRPP (M00005)
